Proteasome - Arthrobacter polaris
KEGG pathway apoa03050
Organism: Arthrobacter polaris (Prokaryotes > Bacteria > Actinomycetota > Arthrobacter)
Genes are placed on KEGG's reference pathway by orthology. The organism may not use every step.
Only part of this genome's gene assignments is listed here.
Class: Genetic Information Processing > Folding, sorting and degradation

[Genes]
  prcA (J0916_06610): proteasome subunit alpha [K03432; EC 3.4.25.1]
  prcB (J0916_06615): proteasome subunit beta [K03433; EC 3.4.25.1]
  arc (J0916_06630): proteasome-associated ATPase [K13527]
